# Polyamine metabolism

Organism: Vanilla planifolia
Source: MapMan bin assignment (PLAZA 5.0)

Polyamine metabolism > putrescine biosynthesis (5):
HPP92_020656, HPP92_019140, HPP92_023068, HPP92_020655, HPP92_019130

Polyamine metabolism > spermidine biosynthesis (10):
HPP92_006485 HPP92_011803 HPP92_013656 HPP92_013674 HPP92_017532 HPP92_018338 HPP92_018538 HPP92_018542 HPP92_019326 HPP92_021641

Polyamine metabolism > cadaverine biosynthesis (1):
HPP92_003174

Polyamine metabolism > polyamine conjugation (3):
- HPP92_018616
- HPP92_018617
- HPP92_008436

Polyamine metabolism > polyamine degradation (10):
HPP92_007537, HPP92_015606, HPP92_020975, HPP92_017721, HPP92_020931, HPP92_025844, HPP92_011082, HPP92_015597, HPP92_024007, HPP92_024886

Identifier: 8
Child terms with annotated genes: Polyamine metabolism > putrescine biosynthesis (5); Polyamine metabolism > spermidine biosynthesis (10); Polyamine metabolism > cadaverine biosynthesis (1); Polyamine metabolism > polyamine conjugation (3); Polyamine metabolism > polyamine degradation (10)
